mevalonate pathway I

Organism: Streptococcus pneumoniae TIGR4
Source: SPNE170187Cyc 17.0 (computationally predicted pathway/genome database)

Identifier: PWY-922
Synonyms: isoprenoid pathway; MVA pathway; isopentenyl diphosphate biosynthesis - mevalonate dependent
Pathway class: Hemiterpenes Biosynthesis; Fatty Acids and Lipids Biosynthesis; Cofactors, Prosthetic Groups, Electron Carriers Biosynthesis
Part of: superpathway of geranylgeranyldiphosphate biosynthesis I (via mevalonate)
Evidence: computational

Reactions in order:
1. 2 acetyl-CoA => acetoacetyl-CoA + coenzyme A (EC 2.3.1.9; ACETYL-COA-ACETYLTRANSFER-RXN)
   no enzyme is linked to this step in the database
2. acetoacetyl-CoA + H2O + acetyl-CoA => H+ + coenzyme A + (S)-3-hydroxy-3-methylglutaryl-CoA (EC 2.3.3.10; HYDROXYMETHYLGLUTARYL-COA-SYNTHASE-RXN)
   enzyme: hydroxymethylglutaryl-CoA synthase, encoded by SP_1727; located in unknown space
3. 2 H+ + 2 NADPH + (S)-3-hydroxy-3-methylglutaryl-CoA => 2 NADP+ + coenzyme A + (R)-mevalonate (EC 1.1.1.34; 1.1.1.34-RXN)
   enzyme: 3-hydroxy-3-methylglutaryl-CoA reductase, encoded by SP_1726; located in cytoplasm
4. (R)-mevalonate + ATP => H+ + mevalonate-5-phosphate + ADP (EC 2.7.1.36; MEVALONATE-KINASE-RXN)
   enzyme: mevalonate kinase, encoded by SP_0381; located in cytoplasm
5. mevalonate-5-phosphate + ATP => mevalonate-diphosphate + ADP (EC 2.7.4.2; PHOSPHOMEVALONATE-KINASE-RXN)
   enzyme: phosphomevalonate kinase, encoded by SP_0383; located in cytoplasm
6. mevalonate-diphosphate + ATP => isopentenyl diphosphate + CO2 + ADP + phosphate (EC 4.1.1.33; DIPHOSPHOMEVALONTE-DECARBOXYLASE-RXN)
   enzyme: diphosphomevalonate decarboxylase, encoded by SP_0382; located in cytoplasm
7. isopentenyl diphosphate <=> dimethylallyl diphosphate (EC 5.3.3.2; IPPISOM-RXN)
   enzyme: isopentenyl pyrophosphate isomerase, encoded by SP_0384; located in cytoplasm

Genes (6): SP_1727, SP_1726, SP_0381, SP_0383, SP_0382, SP_0384
